1-deoxy-D-xylulose 5-phosphate biosynthesis in Bifidobacterium margollesii

Class: Metabolic intermediate biosynthesis. Proteins placed by automatic annotation (unreviewed entries).

Other members. Genes: Uis1B_1875 (A0A2N5J7U7)
